One subsystem of AGORA2 Clostridiales incertae sedis nov ERR2221388, a genome-scale metabolic model of Clostridiales incertae sedis nov ERR2221388, version 2.01: 7 reactions and 5 genes.

1. 4-amino-2-methyl-5-phosphomethylpyrimidine synthetase
   5-amino-1-(5-phospho-D-ribosyl)imidazole + H2O + NAD+ → 4-Amino-2-methyl-5-phosphomethylpyrimidine + 2 Formate + 3 H+ + NADH  (cytosol)
   Genes: Clostridiales_incertae_sedis_nov_ERR2221388.RAST.CDS.578
   MetaNetX MNXR68362

2. phosphomethylpyrimidine kinase, EC 2.7.4.7
   4-Amino-2-methyl-5-phosphomethylpyrimidine + ATP → 2-Methyl-4-amino-5-hydroxymethylpyrimidine diphosphate + ADP  (cytosol)
   Genes: Clostridiales_incertae_sedis_nov_ERR2221388.RAST.CDS.581
   MetaNetX MNXR69768

3. thiamine-phosphate diphosphorylase, EC 2.5.1.3
   2-Methyl-4-amino-5-hydroxymethylpyrimidine diphosphate + 4-Methyl-5-(2-phosphoethyl)-thiazole + H+ → Diphosphate + Thiamin monophosphate  (cytosol)
   Genes: Clostridiales_incertae_sedis_nov_ERR2221388.RAST.CDS.580
   MetaNetX MNXR55960

4. 4-amino-2-methyl-5-phosphomethylpyrimidine synthetase
   5-amino-1-(5-phospho-D-ribosyl)imidazole + S-Adenosyl-L-methionine → 4-Amino-2-methyl-5-phosphomethylpyrimidine + carbon monoxide + 5-Deoxyadenosine + Formate + 2 H+ + L-methionine  (cytosol)
   Genes: Clostridiales_incertae_sedis_nov_ERR2221388.RAST.CDS.578

5. hydroxyethylthiazole kinase, EC 2.7.1.50
   4-Methyl-5-(2-hydroxyethyl)-thiazole + ATP → 4-Methyl-5-(2-phosphoethyl)-thiazole + ADP + H+  (cytosol)
   Genes: Clostridiales_incertae_sedis_nov_ERR2221388.RAST.CDS.579
   MetaNetX MNXR2946

6. hydroxymethylpyrimidine kinase (ATP), EC 2.7.1.49
   4-Amino-5-hydroxymethyl-2-methylpyrimidine + ATP → 4-Amino-2-methyl-5-phosphomethylpyrimidine + ADP + H+  (cytosol)
   Genes: Clostridiales_incertae_sedis_nov_ERR2221388.RAST.CDS.581
   MetaNetX MNXR2985

7. Thiamin Pyrophosphokinase (Ec 2.7.6.2)
   ATP + Thiamin → AMP + H+ + Thiamine diphosphate  (cytosol)
   Genes: Clostridiales_incertae_sedis_nov_ERR2221388.RAST.CDS.3589
   KEGG R00619; MetaNetX MNXR104886

Subsystem: Thiamine metabolism